Peptidoglycan biosynthesis I

Organism: Ficus carica
Source: Plant Reactome R-FCR-1119436

Inferred computationally, by protein orthology, from the curated rice pathway; names of forms and residue numbers follow that pathway's proteins.

Part of: Carbohydrate metabolism

Steps, following the curated links (steps without a link are placed after those that make their inputs):

(1) UDP-N-acetylmuramoylalanine--D-glutamate ligase
Inputs: UDP-N-acetylmuramoyl-L-alanine + D-Glu + ATP
Outputs: UDP-N-acetylmuramoyl-L-alanyl-D-glutamate + Pi + ADP
Takes place in: cytosol
Enzyme or catalyst: FCD_00005009, UDP-N-acetylmuramoylalanine-D-glutamate ligase activity (EC 6.3.2.9)
Where:
  D-Glu = D-glutamic acid
  UDP-N-acetylmuramoyl-L-alanyl-D-glutamate = UDP-N-acetylmuramoyl-L-alanyl-D-glutamic acid
Leads to: step 2

(2) UDP-N-acetylmuramoylalanyl-D-glutamate--2,6-diaminopimelate ligase
Inputs: UDP-N-acetylmuramoyl-L-alanyl-D-glutamate + meso-diaminopimelate + ATP
Outputs: UDP-N-acetylmuramoyl-L-alanyl-D-glutamyl-meso-2,6-diaminoheptanedioate + Pi + ADP
Takes place in: cytosol
Enzyme or catalyst: FCD_00005009, UDP-N-acetylmuramoylalanine-D-glutamate ligase activity (EC 6.3.2.9)
Where:
  meso-diaminopimelate = meso-2,6-diaminopimelic acid
  UDP-N-acetylmuramoyl-L-alanyl-D-glutamyl-meso-2,6-diaminoheptanedioate = UDP-N-acetylmuramoyl-L-alanyl-D-gamma-glutamyl-meso-2,6-diaminoheptanedioic acid
Leads to: step 4

(3) D-alanine--D-alanine ligase
Inputs: 2 D-Ala [cytosol] + ATP [cytosol]
Outputs: D-alanyl-D-alanine [cytoplasm] + Pi [cytosol] + ADP [cytosol]
Enzyme or catalyst: FCD_00037590 [cytosol], D-alanine-D-alanine ligase activity (EC 6.3.2.4)
Where:
  D-Ala = D-alanine
Leads to: step 4

(4) UDP-N-acetylmuramoylalanyl-D-glutamyl-2,6-diaminopimelate--D-alanyl- D-alanine ligase
Inputs: UDP-N-acetylmuramoyl-L-alanyl-D-glutamyl-meso-2,6-diaminoheptanedioate [cytosol] + D-alanyl-D-alanine [cytoplasm] + ATP [cytosol]
Outputs: a UDP-N-acetylmuramoyl-pentapeptide [cytosol] + Pi [cytosol] + ADP [cytosol]
Enzyme or catalyst: FCD_00005009 [cytosol], UDP-N-acetylmuramoylalanine-D-glutamate ligase activity (EC 6.3.2.9)

(5) UDP-N-acetylglucosamine 1-carboxyvinyltransferase
Inputs: UDP-GlcNAc + PEP
Outputs: UDP-GlcNAc-enolpyruvate + Pi
Takes place in: cytosol
Enzyme or catalyst: FCD_00021539, UDP-N-acetylglucosamine 1-carboxyvinyltransferase activity (EC 2.5.1.7)
Where:
  UDP-GlcNAc = UDP-N-acetyl-alpha-D-glucosamine(2-)
  PEP = phosphonatoenolpyruvate
  UDP-GlcNAc-enolpyruvate = UDP-N-acetyl-3-O-(1-carboxyvinyl)-D-glucosamine

Participating genes (3): FCD_00005009, FCD_00021539, FCD_00037590